Organism: Sistotremastrum niveocremeum HHB9708. Proteins placed by automatic annotation (unreviewed entries).

Sub-pathway: AMP from adenine
Step 1 of 1: adenine phosphoribosyltransferase (EC 2.4.2.7). Genes: SISNIDRAFT_523619 (A0A164ZRG1)
  AMP + diphosphate = 5-phospho-alpha-D-ribose 1-diphosphate + adenine [RHEA:16609]

Sub-pathway: AMP from adenosine
Step 1 of 1: adenosine kinase (EC 2.7.1.20). Genes: SISNIDRAFT_458442 (A0A164QLE3)
  adenosine + ATP = AMP + ADP + H(+) [RHEA:20824]

Pathway: AMP biosynthesis via salvage pathway (purine metabolism) in Sistotremastrum niveocremeum HHB9708.
